Glycerophospholipid metabolism in Anaerococcus hydrogenalis ACS-025-V-Sch4

Class: Membrane lipid metabolism. Proteins placed by automatic annotation (unreviewed entries).

Member: glycerol-3-phosphate dehydrogenase [NAD(P)(+)] (EC 1.1.1.94); glycerol-3-phosphate dehydrogenase (NAD(+)) (EC 1.1.1.8). Genes: gpsA (HMPREF9246_0618, F0GZD6)
  sn-glycerol 3-phosphate + NAD(+) = dihydroxyacetone phosphate + NADH + H(+) [RHEA:11092]
  sn-glycerol 3-phosphate + NADP(+) = dihydroxyacetone phosphate + NADPH + H(+) [RHEA:11096]
